A KEGG organism pathway
Organism: Mycolicibacter minnesotensis (Prokaryotes > Bacteria > Actinomycetota > Mycolicibacter)
The steps and any description are KEGG's general ones. This genome's genes are matched to them by orthology.

## Genes
trpE (MMIN_37460): anthranilate synthase component 1 [K01657; EC 4.1.3.27]
MMIN_33370: phospho-2-dehydro-3-deoxyheptonate aldolase [K01626; EC 2.5.1.54]
kdpE (MMIN_26350): DNA-binding response regulator [K07667]
MMIN_09110: glutamate decarboxylase [K01580; EC 4.1.1.15]
gadB (MMIN_09390): glutamate decarboxylase [K01580; EC 4.1.1.15]
fadD15 (MMIN_33280): long-chain-fatty-acid--CoA ligase FadD15 [K01897; EC 6.2.1.3]
MMIN_13700: Crp/Fnr family transcriptional regulator [K10914]
ribD_2 (MMIN_38900): bifunctional diaminohydroxyphosphoribosylaminopyrimidine deaminase/5-amino-6-(5-phosphoribosylamino)uracil reductase [K11752; EC 3.5.4.26, 1.1.1.193]
MMIN_00660: putative lipoprotein [K02035]
MMIN_17510: membrane protein insertase YidC [K03217]
secE (MMIN_23300): protein translocase subunit SecE [K03073]
MMIN_38740: putative protein-export membrane protein SecG [K03075]
secY (MMIN_10100): protein translocase subunit SecY [K03076]
yajC (MMIN_00690): preprotein translocase subunit YajC [K03210]
secA1 (MMIN_07150): protein translocase subunit SecA 1 [K03070; EC 7.4.2.8]
secA2 (MMIN_35600): protein translocase subunit SecA 2 [K03070; EC 7.4.2.8]
ftsY (MMIN_03520): signal recognition particle receptor FtsY [K03110]
ffh (MMIN_03380): signal recognition particle protein [K03106; EC 3.6.5.4]

Name of this pathway: Quorum sensing - Mycolicibacter minnesotensis
KEGG pathway mmin02024
Class: Cellular Processes > Cellular community - prokaryotes
